Polyketide sugar unit biosynthesis - Elizabethkingia meningoseptica
KEGG pathway emg00523
Organism: Elizabethkingia meningoseptica (Prokaryotes > Bacteria > Bacteroidota > Elizabethkingia)
Genes are placed on KEGG's reference pathway by orthology. The organism may not use every step.
Class: Metabolism > Metabolism of terpenoids and polyketides

dTDP-L-Rha biosynthesis, Glc-1P => dTDP-L-Rha (module M00793, complete in this genome):
1. D-Glucose 1-phosphate => dTDP-glucose. dTTP + D-Glucose 1-phosphate <=> Diphosphate + dTDP-glucose (R02328, EC 2.7.7.24). Catalysed by glucose-1-phosphate thymidylyltransferase: BBD33_06935.
2. dTDP-glucose => dTDP-4-oxo-6-deoxy-D-glucose. dTDP-glucose <=> dTDP-4-oxo-6-deoxy-D-glucose + H2O (R06513, EC 4.2.1.46). Catalysed by dTDP-glucose 4,6-dehydratase: BBD33_06925.
3. dTDP-4-oxo-6-deoxy-D-glucose <=> dTDP-4-dehydro-beta-L-rhamnose (R06514, EC 5.1.3.13). Catalysed by dTDP-4-dehydrorhamnose 3,5-epimerase: BBD33_06920.
4. dTDP-4-dehydro-beta-L-rhamnose => dTDP-L-rhamnose. dTDP-L-rhamnose + NADP+ <=> dTDP-4-dehydro-beta-L-rhamnose + NADPH + H+ (R02777, EC 1.1.1.133). Catalysed by dTDP-4-dehydrorhamnose reductase: BBD33_03965, BBD33_02385.

Modules complete in this genome:
- dTDP-L-Rha biosynthesis, Glc-1P => dTDP-L-Rha (M00793)
